Phospholipid metabolism in Thermovenabulum gondwanense

Class: Lipid metabolism. Proteins placed by automatic annotation (unreviewed entries).

Member: acyl phosphate:glycerol-3-phosphate acyltransferase (EC 2.3.1.275). Genes: plsY (ATZ99_15880, A0A162MD37)
  an acyl phosphate + sn-glycerol 3-phosphate = a 1-acyl-sn-glycero-3-phosphate + phosphate [RHEA:34075]
Member: phosphate acyltransferase (EC 2.3.1.274). Genes: plsX (ATZ99_10180, A0A162MN95)
  a fatty acyl-[ACP] + phosphate = an acyl phosphate + holo-[ACP] [RHEA:42292]
